Organism: Cucumis sativus
Source: MapMan bin assignment (MapMan store resource 536)

Genes assigned to this bin (2):
- csav3_5g038660
- csav3_5g010870

MapMan bin: RNA processing > RNA modification > tRNA maturation > tRNA methylation > tRNA guanine-methyltransferase (TRM1)
Identifier: 16.2.4.12.6
Parent bin: RNA processing > RNA modification > tRNA maturation > tRNA methylation
